Organism: Lentzea guizhouensis. Proteins placed by automatic annotation (unreviewed entries).

Member: diacylglycerol O-acyltransferase (EC 2.3.1.20). Genes: BBK82_19390 (A0A1B2HJI9), BBK82_26005 (A0A1B2HZ79), BBK82_28155 (A0A1B2HZD6)
  an acyl-CoA + a 1,2-diacyl-sn-glycerol = a triacyl-sn-glycerol + CoA [RHEA:10868]

Pathway: triacylglycerol biosynthesis (glycerolipid metabolism) in Lentzea guizhouensis.
